A KEGG organism pathway
Organism: Methanosarcina flavescens (Prokaryotes > Archaea > Methanobacteriota > Methanosarcina)
Projected from a reference pathway through KEGG orthologs, so not all of it need apply to this organism.

Reaction sequence 1:
1. Chorismate => Anthranilate. Chorismate + Ammonia <=> Anthranilate + Pyruvate + H2O (R00985, EC 4.1.3.27). Catalysed by anthranilate synthase component I: trpE (AOB57_013245); anthranilate synthase component II: AOB57_013240. Alternatively: Chorismate + L-Glutamine <=> Anthranilate + Pyruvate + L-Glutamate (R00986, EC 4.1.3.27). Catalysed by anthranilate synthase component I: trpE; anthranilate synthase component II: AOB57_013240.
2. Anthranilate <=> N-(5-Phospho-D-ribosyl)anthranilate. N-(5-Phospho-D-ribosyl)anthranilate + Diphosphate <=> Anthranilate + 5-Phospho-alpha-D-ribose 1-diphosphate (R01073, EC 2.4.2.18). Catalysed by anthranilate phosphoribosyltransferase: trpD (AOB57_013255).
3. N-(5-Phospho-D-ribosyl)anthranilate <=> 1-(2-Carboxyphenylamino)-1-deoxy-D-ribulose 5-phosphate (R03509, EC 5.3.1.24). Catalysed by phosphoribosylanthranilate isomerase: AOB57_006190, AOB57_013250.
4. 1-(2-Carboxyphenylamino)-1-deoxy-D-ribulose 5-phosphate <=> Indoleglycerol phosphate. 1-(2-Carboxyphenylamino)-1-deoxy-D-ribulose 5-phosphate <=> Indoleglycerol phosphate + CO2 + H2O (R03508, EC 4.1.1.48). Catalysed by indole-3-glycerol phosphate synthase: AOB57_013270.
5. Indoleglycerol phosphate <=> L-Tryptophan. L-Serine + Indoleglycerol phosphate <=> L-Tryptophan + D-Glyceraldehyde 3-phosphate + H2O (R02722, EC 4.2.1.20). Catalysed by tryptophan synthase alpha chain: AOB57_013260; tryptophan synthase beta chain: trpB (AOB57_013265); tryptophan synthase beta chain: AOB57_010940.

Reaction sequence 2 (genes listed for only part of it):
1. Phosphoenolpyruvate + D-Erythrose 4-phosphate => 2-Dehydro-3-deoxy-D-arabino-heptonate 7-phosphate. Reaction R01826. No gene is listed for this step.
2. 2-Dehydro-3-deoxy-D-arabino-heptonate 7-phosphate => 3-Dehydroquinate. Reaction R03083. No gene is listed for this step.
3. 3-Dehydroquinate <=> 3-Dehydroshikimate. 3-Dehydroquinate <=> 3-Dehydroshikimate + H2O (R03084, EC 4.2.1.10). Catalysed by 3-dehydroquinate dehydratase I: aroD (AOB57_008135).
4. 3-Dehydroshikimate <=> Shikimate. Shikimate + NADP+ <=> 3-Dehydroshikimate + NADPH + H+ (R02413, EC 1.1.1.25). Catalysed by shikimate dehydrogenase: AOB57_008140.
5. Shikimate => Shikimate 3-phosphate. ATP + Shikimate <=> ADP + Shikimate 3-phosphate (R02412, EC 2.7.1.71). Catalysed by shikimate kinase: AOB57_012290, AOB57_014245.
6. Shikimate 3-phosphate <=> 5-O-(1-Carboxyvinyl)-3-phosphoshikimate. Phosphoenolpyruvate + Shikimate 3-phosphate <=> Orthophosphate + 5-O-(1-Carboxyvinyl)-3-phosphoshikimate (R03460, EC 2.5.1.19). Catalysed by 3-phosphoshikimate 1-carboxyvinyltransferase: aroA (AOB57_007345).
7. 5-O-(1-Carboxyvinyl)-3-phosphoshikimate => Chorismate. 5-O-(1-Carboxyvinyl)-3-phosphoshikimate <=> Chorismate + Orthophosphate (R01714, EC 4.2.3.5). Catalysed by chorismate synthase: AOB57_005545.

Reaction sequence 3:
1. Chorismate <=> Prephenate (R01715, EC 5.4.99.5). Catalysed by chorismate mutase: AOB57_012285.
2. Prephenate => Phenylpyruvate. Prephenate <=> Phenylpyruvate + H2O + CO2 (R01373, EC 4.2.1.51). Catalysed by prephenate dehydratase: pheA (AOB57_002895).
3. Phenylpyruvate <=> L-Phenylalanine. L-Phenylalanine + 2-Oxoglutarate <=> Phenylpyruvate + L-Glutamate (R00694, EC 2.6.1.1, 2.6.1.9). Catalysed by aspartate aminotransferase: AOB57_012315, AOB57_002400; histidinol-phosphate aminotransferase: AOB57_008815.

Reaction sequence 4:
1. Chorismate <=> Prephenate. Reaction R01715 (AOB57_012285), as in step 1 of reaction sequence 3.
2. Prephenate <=> 3-(4-Hydroxyphenyl)pyruvate. Prephenate + NAD+ <=> 3-(4-Hydroxyphenyl)pyruvate + CO2 + NADH + H+ (R01728, EC 1.3.1.12). Catalysed by prephenate dehydrogenase: AOB57_008145.
3. 3-(4-Hydroxyphenyl)pyruvate <=> L-Tyrosine. L-Tyrosine + 2-Oxoglutarate <=> 3-(4-Hydroxyphenyl)pyruvate + L-Glutamate (R00734, EC 2.6.1.1, 2.6.1.9). Catalysed by aspartate aminotransferase: AOB57_012315, AOB57_002400; histidinol-phosphate aminotransferase: AOB57_008815.

Further reactions:
L-Arogenate => L-Phenylalanine. L-Arogenate <=> L-Phenylalanine + H2O + CO2 (R00691, EC 4.2.1.51). Catalysed by prephenate dehydratase: pheA.
Indoleglycerol phosphate <=> Indole. Indoleglycerol phosphate <=> Indole + D-Glyceraldehyde 3-phosphate (R02340, EC 4.2.1.20). Catalysed by tryptophan synthase alpha chain: AOB57_013260; tryptophan synthase beta chain: trpB; tryptophan synthase beta chain: AOB57_010940.
Indole => L-Tryptophan. L-Serine + Indole <=> L-Tryptophan + H2O (R00674, EC 4.2.1.20). Catalysed by tryptophan synthase alpha chain: AOB57_013260; tryptophan synthase beta chain: trpB; tryptophan synthase beta chain: AOB57_010940.
D-Fructose 1,6-bisphosphate => 6-Deoxy-5-ketofructose 1-phosphate. Methylglyoxal + D-Fructose 1,6-bisphosphate <=> D-Glyceraldehyde 3-phosphate + 6-Deoxy-5-ketofructose 1-phosphate (R10049, EC 2.2.1.11). Catalysed by fructose-bisphosphate aldolase / 6-deoxy-5-ketofructose 1-phosphate synthase: AOB57_003890.
6-Deoxy-5-ketofructose 1-phosphate + L-Aspartate 4-semialdehyde => 2-Amino-3,7-dideoxy-D-threo-hept-6-ulosonic acid. L-Aspartate 4-semialdehyde + 6-Deoxy-5-ketofructose 1-phosphate <=> 2-Amino-3,7-dideoxy-D-threo-hept-6-ulosonic acid + Hydroxypyruvaldehyde phosphate (R08568, EC 2.2.1.10). Catalysed by fructose-bisphosphate aldolase / 2-amino-3,7-dideoxy-D-threo-hept-6-ulosonate synthase: AOB57_008125, AOB57_005170.
2-Amino-3,7-dideoxy-D-threo-hept-6-ulosonic acid => 3-Dehydroquinate. 2-Amino-3,7-dideoxy-D-threo-hept-6-ulosonic acid + H2O + NAD+ <=> 3-Dehydroquinate + Ammonia + NADH + H+ (R08569, EC 1.4.1.24). Catalysed by 3-dehydroquinate synthase II: AOB57_008130.
D-Fructose 1-phosphate => 6-Deoxy-5-ketofructose 1-phosphate. Methylglyoxal + D-Fructose 1-phosphate <=> D-Glyceraldehyde + 6-Deoxy-5-ketofructose 1-phosphate (R10050, EC 2.2.1.11). Catalysed by fructose-bisphosphate aldolase / 6-deoxy-5-ketofructose 1-phosphate synthase: AOB57_003890.

Name of this pathway: Phenylalanine, tyrosine and tryptophan biosynthesis - Methanosarcina flavescens
KEGG pathway mfz00400
Class: Metabolism > Amino acid metabolism

Modules complete in this genome:
Tryptophan biosynthesis, chorismate => tryptophan (M00023)
